L-leucine biosynthesis in Cuneatibacter caecimuris

Class: Amino-acid biosynthesis. Proteins placed by automatic annotation (unreviewed entries).

Sub-pathway: L-leucine from 3-methyl-2-oxobutanoate
Step 1 of 4: 2-isopropylmalate synthase (EC 2.3.3.13). Genes: leuA (EV209_1084, A0A4Q7PPT7)
  3-methyl-2-oxobutanoate + acetyl-CoA + H2O = (2S)-2-isopropylmalate + CoA + H(+) [RHEA:21524]
Step 2 of 4: 3-isopropylmalate dehydratase (EC 4.2.1.33). Genes: leuD (EV209_0041, A0A4Q7PLZ6), leuC (EV209_0042, A0A4Q7PM50)
  (2R,3S)-3-isopropylmalate = (2S)-2-isopropylmalate [RHEA:32287]
Step 3 of 4: 3-isopropylmalate dehydrogenase (EC 1.1.1.85). Genes: leuB (EV209_1960, A0A4Q7PJK3)
  (2R,3S)-3-isopropylmalate + NAD(+) = 4-methyl-2-oxopentanoate + CO2 + NADH [RHEA:32271]
Step 4 of 4: branched-chain-amino-acid transaminase (EC 2.6.1.42). Genes: EV209_0531 (A0A4Q7PQ33)
  L-leucine + 2-oxoglutarate = 4-methyl-2-oxopentanoate + L-glutamate [RHEA:18321]
  L-valine + 2-oxoglutarate = 3-methyl-2-oxobutanoate + L-glutamate [RHEA:24813]
  L-isoleucine + 2-oxoglutarate = (S)-3-methyl-2-oxopentanoate + L-glutamate [RHEA:24801]
